Organism: Pseudochryseolinea flava. Proteins placed by automatic annotation (unreviewed entries).

Sub-pathway: L-valine from pyruvate
Step 1 of 4: acetolactate synthase (EC 2.2.1.6). Genes: ilvB (DQQ10_00505, A0A364YAW4)
  2 pyruvate + H(+) = (2S)-2-acetolactate + CO2 [RHEA:25249]
Step 3 of 4: dihydroxy-acid dehydratase (EC 4.2.1.9). Genes: ilvD (DQQ10_00500, A0A364Y8R2)
  (2R,3R)-2,3-dihydroxy-3-methylpentanoate = (S)-3-methyl-2-oxopentanoate + H2O [RHEA:27694]
  (2R)-2,3-dihydroxy-3-methylbutanoate = 3-methyl-2-oxobutanoate + H2O [RHEA:24809]
Step 4 of 4: branched-chain-amino-acid transaminase (EC 2.6.1.42). Genes: DQQ10_19595 (A0A364XZJ0)
  L-leucine + 2-oxoglutarate = 4-methyl-2-oxopentanoate + L-glutamate [RHEA:18321]
  L-isoleucine + 2-oxoglutarate = (S)-3-methyl-2-oxopentanoate + L-glutamate [RHEA:24801]
  L-valine + 2-oxoglutarate = 3-methyl-2-oxobutanoate + L-glutamate [RHEA:24813]
Step 4 of 4: branched-chain-amino-acid transaminase (EC 2.6.1.42). Genes: ilvE (DQQ10_00495, A0A364Y817)
  L-isoleucine + 2-oxoglutarate = (S)-3-methyl-2-oxopentanoate + L-glutamate [RHEA:24801]
  L-leucine + 2-oxoglutarate = 4-methyl-2-oxopentanoate + L-glutamate [RHEA:18321]
  L-valine + 2-oxoglutarate = 3-methyl-2-oxobutanoate + L-glutamate [RHEA:24813]
Step 4 of 4: branched-chain-amino-acid transaminase (EC 2.6.1.42). Genes: DQQ10_26800 (A0A364XW87)
  L-valine + 2-oxoglutarate = 3-methyl-2-oxobutanoate + L-glutamate [RHEA:24813]
  L-leucine + 2-oxoglutarate = 4-methyl-2-oxopentanoate + L-glutamate [RHEA:18321]
  L-isoleucine + 2-oxoglutarate = (S)-3-methyl-2-oxopentanoate + L-glutamate [RHEA:24801]

Not placed at a step:
Other members. Genes: ilvC (DQQ10_00515, A0A364Y6M7)

Pathway: L-valine biosynthesis (amino-acid biosynthesis) in Pseudochryseolinea flava.
